A KEGG organism pathway
Organism: Thioalkalivibrio paradoxus (Prokaryotes > Bacteria > other Gammaproteobacteria > Thioalkalivibrio)
Derived from the reference map by orthology, which does not show that the pathway is active here.

Genes:
- secY (THITH_14190): preprotein translocase subunit SecY [K03076]
- THITH_14355: preprotein translocase subunit SecE [K03073]
- THITH_13000: preprotein translocase subunit SecG [K03075]
- secD (THITH_06085): preprotein translocase subunit SecD [K03072]
- secF (THITH_06090): preprotein translocase subunit SecF [K03074]
- THITH_06080: preprotein translocase subunit YajC [K03210]
- THITH_17500: insertase [K03217]
- secA (THITH_14420): preprotein translocase subunit SecA [K03070; EC 7.4.2.8]
- THITH_17095: preprotein translocase subunit SecB [K03071]
- THITH_02670: signal recognition particle [K03106; EC 3.6.5.4]
- THITH_16450: cell division protein FtsY [K03110]
- THITH_00450: preprotein translocase [K03116]
- THITH_13350: preprotein translocase [K03116]
- THITH_00445: preprotein translocase subunit TatB [K03117]
- THITH_00440: preprotein translocase subunit TatC [K03118]
- THITH_12145: signal peptidase I [K03100; EC 3.4.21.89]
- THITH_00960: peptidase A8 [K03101; EC 3.4.23.36]

Name of this pathway: Protein export - Thioalkalivibrio paradoxus
KEGG pathway tti03060
Class: Genetic Information Processing > Folding, sorting and degradation

The protein export is the active transport of proteins from the cytoplasm to the exterior of the cell, or to the periplasmic compartment in Gram-negative bacteria. The sec dependent pathway is the general protein export system that transports newly synthesized proteins into or across the cell membrane. The translocation channel is formed from a conserved trimeric membrane protein complex, called the Sec61/SecY complex. The twin-arginine translocation (Tat) pathway is another protein transport system that transports folded proteins in bacteria, archaea, and chloroplasts. Many Tat systems comprise three functionally different membrane proteins, TatA, TatB, and TatC, but TatA and TatE seem to have overlapping functions, with TatA having by far the more important role.
